Polypeptide chain elongation in Polynucleobacter aenigmaticus

Class: Protein biosynthesis. Proteins placed by automatic annotation (unreviewed entries).

Other members. Genes: efp (CBI30_10075, A0A254Q1L9)
